CTP biosynthesis via salvage pathway in Vibrio casei

Class: Pyrimidine metabolism. Proteins placed by automatic annotation (unreviewed entries).

Sub-pathway: CTP from cytidine
Step 1 of 3: uridine/cytidine kinase (EC 2.7.1.48). Genes: udk (CIK83_04615, A0A368LQ48)
  cytidine + ATP = CMP + ADP + H(+) [RHEA:24674]
  uridine + ATP = UMP + ADP + H(+) [RHEA:16825]
